Organism: Clostridium sulfidigenes. Proteins placed by automatic annotation (unreviewed entries).

Member: phosphatidylglycerol--prolipoprotein diacylglyceryl transferase (EC 2.5.1.145). Genes: lgt (IO99_15020, A0A084J8V1)
  L-cysteinyl-[prolipoprotein] + a 1,2-diacyl-sn-glycero-3-phospho-(1'-sn-glycerol) = an S-1,2-diacyl-sn-glyceryl-L-cysteinyl-[prolipoprotein] + sn-glycerol 1-phosphate + H(+) [RHEA:56712]

Pathway: lipoprotein biosynthesis (diacylglyceryl transfer) (protein modification) in Clostridium sulfidigenes.
